Organism: Prevotella vespertina. Proteins placed by automatic annotation (unreviewed entries).

Sub-pathway: UMP from uridine
Step 1 of 1: uridine/cytidine kinase (EC 2.7.1.48). Genes: udk (F0475_09555, A0A7C9LQG9)
  uridine + ATP = UMP + ADP + H(+) [RHEA:16825]
  cytidine + ATP = CMP + ADP + H(+) [RHEA:24674]

Pathway: UMP biosynthesis via salvage pathway (pyrimidine metabolism) in Prevotella vespertina.
